One subsystem of Gut microbiome atlas model msp_0819, a genome-scale metabolic model of Candidatus Gastranaerophilales bacterium HUM 2 / Candidatus Melainabacteria bacterium MEL.A1 (metagenomic species pangenome msp_0819): 6 reactions.
The model file names no subsystems; reactions are grouped by the subsystem or pathway that their identifiers have in BiGG, VMH, KEGG or MetaCyc, so a group may be only a fragment of its pathway.

- 4-Hydroxy-2-oxoglutarate => Pyruvate + Glyoxalate in the cytosol. 4-Hydroxy-2-oxoglutarate glyoxylate-lyase (EC 4.1.3.16, 4.1.1.3, 4.1.2.14), no gene assigned.
- NADPH + Glyoxalate + H+ => NADP + Glycolate in the cytosol. Glycolate:NADP+ oxidoreductase (EC 1.1.1.79, 1.1.1.26), no gene assigned.
- O2 + Glycolate => H2O2 + Glyoxalate in the cytosol. (S)-2-Hydroxy-acid:oxygen 2-oxidoreductase (EC 1.1.3.15), no gene assigned.
- NAD + Glycine + Tetrahydrofolate <=> NADH + CO2 + NH3 + 5-10-Methylenetetrahydrofolate in the cytosol. glycine synthase (EC 2.1.2.10), no gene assigned.
- H2O + 2-Phosphoglycolate => Phosphate + H+ + Glycolate in the cytosol. 2-Phosphoglycolate phosphohydrolase (EC 3.1.3.18), no gene assigned.
- NADPH + H+ + Acetoacetyl-CoA => NADP + (R)-3-Hydroxybutanoyl-CoA in the cytosol. (R)-3-Hydroxybutanoyl-CoA:NADP+ oxidoreductase (EC 1.1.1.36), no gene assigned.

Subsystem: Glyoxylate and dicarboxylate metabolism